Selenocysteinyl-tRNA(Sec) biosynthesis in Spiroplasma apis B31

Class: Aminoacyl-tRNA biosynthesis. Proteins placed by automatic annotation (unreviewed entries).

Sub-pathway: L-seryl-tRNA(Sec) from L-serine and tRNA(Sec)
Step 1 of 1: serine--tRNA ligase (EC 6.1.1.11). Genes: serS1 (SAPIS_v1c00060, V5RHA6), serS2 (SAPIS_v1c05590, V5RIL4)
  tRNA(Sec) + L-serine + ATP = L-seryl-tRNA(Sec) + AMP + diphosphate + H(+) [RHEA:42580]
  tRNA(Ser) + L-serine + ATP = L-seryl-tRNA(Ser) + AMP + diphosphate + H(+) [RHEA:12292]

Sub-pathway: selenocysteinyl-tRNA(Sec) from L-seryl-tRNA(Sec) (bacterial route)
Step 1 of 1: L-seryl-tRNA(Sec) selenium transferase (EC 2.9.1.1). Genes: selA (SAPIS_v1c05120, V5RI42)
  L-seryl-tRNA(Sec) + selenophosphate + H(+) = L-selenocysteinyl-tRNA(Sec) + phosphate [RHEA:22728]
